EMBL GEMs Ornithinimicrobium pekingense DSM 21552: Carbohydrates and related molecules
Organism: Ornithinimicrobium pekingense DSM 21552
10 reactions and 6 genes.
The model file names no subsystems; reactions are grouped by the subsystem or pathway that their identifiers have in BiGG, VMH, KEGG or MetaCyc, so a group may be only a fragment of its pathway.

- H2O + Nicotinamide adenine dinucleotide + Propanal => 2 H+ + Nicotinamide adenine dinucleotide - reduced + Propionate (n-C3:0) in the cytosol. Aldehyde dehydrogenase  propanal  NAD, encoded by WP_029202777.1.
- H2O + Nicotinamide adenine dinucleotide + Aminoacetaldehyde => Glycine + H+ + Nicotinamide adenine dinucleotide - reduced in the cytosol. Aldehyde dehydrogenase  aminoacetaldehyde  NAD, encoded by WP_029202777.1.
- L-Arabinose + H+ + Nicotinamide adenine dinucleotide phosphate - reduced <=> Nicotinamide adenine dinucleotide phosphate + L Arabinitol in the cytosol. Arabinose reductase (EC 1.1.1.2, 1.1.1.21), encoded by WP_022922031.1.
- ATP + D Gluconate => 6-Phospho-D-gluconate + ADP + H+ in the cytosol. Gluconokinase (EC 2.7.1.12), encoded by WP_022919941.1.
- ATP + 2-Inosose => ADP + Dihydroxyacetone phosphate + 2 H+ + Malonate semialdehyde in the cytosol. Inositol catabolic reactions  lumped, no gene assigned.
- 3 H2O + Alpha L Arabinan => 3 L-Arabinose in the extracellular space. Alpha N arabinofuranosidase, encoded by WP_022922327.1.
- 2-Methylcitrate <=> Methylisocitrate in the cytosol. Methyl cis aconitase, no gene assigned.
- 2 H2O + Dextrin => 2 D-Glucose in the cytosol. Maltodextrin glucosidase  dextrin, encoded by WP_029202614.1.
- Beta D glucose 6 phosphate <=> Beta D Glucose 1 phosphate in the cytosol. B phosphoglucomutase (EC 5.4.2.6), no gene assigned.
- H+ + L-tartrate => CO2 + (R)-Glycerate in the cytosol. Tartrate decarboxylase (EC 4.1.1.73), encoded by WP_022922346.1.